# Snupn
Organism: Mus musculus (translated from human by orthology)
Identifier: Q80W37
Protein name: Snurportin-1

Regulation collected from pathway and interaction resources:
- Mex3b inhibits Snupn [HINT, Lit-BM-17, SIGNOR; PMID 24326307, 21900206]
- Signalling regulators without a cited paper, each activates Snupn: Cdk4, Cdk5, Hipk1, Prkaca, Prkca, Tgfbr2, Wee1 [Wang]; Prkaa2 [PhosphoNetworks, Wang]
- E2f4 (Transcription factor E2F4) regulates transcription of Snupn [HTRIdb; PMID 17531812]
- Foxp3 (Forkhead box protein P3) regulates transcription of Snupn [HTRIdb; PMID 20554955]
- Binding partners, no direction known: Eno2 [HPRD, SPIKE; PMID 16169070]; Kpnb1 [DIP, HINT, HPRD; PMID 16572176, 10209022, 18028944, 18187419, 20476751, 12095920]; Pafah1b2 [HPRD, SPIKE; PMID 16169070]; Pex5 [HPRD, SPIKE; PMID 16169070]; Rpl17 [HPRD, SPIKE; PMID 16169070, 17145710]; Xpo1 [DIP, HINT, HPRD, IntAct; PMID 19339969, 19339972, 23850451, 10209022, 26489467]